Organism: Avicennia marina
Source: MapMan bin assignment (PLAZA 5.0)

SKP1-CUL1-FBX (SCF) E3 ligase (84):
MSTRG.10084, MSTRG.10148, MSTRG.10171, MSTRG.10507, MSTRG.10561, MSTRG.10789, MSTRG.10883, MSTRG.11228, MSTRG.11269, MSTRG.1168, MSTRG.11863, MSTRG.12438, MSTRG.13115, MSTRG.13182, MSTRG.13256, MSTRG.1390, MSTRG.1441, MSTRG.14532, MSTRG.14609, MSTRG.14779, MSTRG.14886, MSTRG.15075, MSTRG.15371, MSTRG.15935, MSTRG.16256,
MSTRG.16466, MSTRG.16671, MSTRG.16912, MSTRG.17261, MSTRG.17273, MSTRG.17309, MSTRG.17434, MSTRG.17637, MSTRG.17895, MSTRG.18217, MSTRG.18453, MSTRG.19268, MSTRG.19797, MSTRG.19965, MSTRG.19987, MSTRG.20404, MSTRG.20839, MSTRG.20878, MSTRG.21355, MSTRG.21511, MSTRG.21573, MSTRG.21801, MSTRG.22248, MSTRG.22387, MSTRG.23355,
MSTRG.23851, MSTRG.23889, MSTRG.24343, MSTRG.24628, MSTRG.24969, MSTRG.25343, MSTRG.26473, MSTRG.26636, MSTRG.26643, MSTRG.27066, MSTRG.2733, MSTRG.27481, MSTRG.28224, MSTRG.2855, MSTRG.2859, MSTRG.2870, MSTRG.3345, MSTRG.3434, MSTRG.3769, MSTRG.3928, MSTRG.4825, MSTRG.5061, MSTRG.5231, MSTRG.5534, MSTRG.5840,
MSTRG.5851, MSTRG.6153, MSTRG.7163, MSTRG.7290, MSTRG.7502, MSTRG.7705, MSTRG.7707, MSTRG.9679, MSTRG.9754

CUL3-BTB E3 ligase (40):
MSTRG.22409, MSTRG.15360, MSTRG.18854, MSTRG.17653, MSTRG.7810, MSTRG.23677, MSTRG.18183, MSTRG.8986, MSTRG.26645, MSTRG.14509, MSTRG.21318, MSTRG.21604, MSTRG.20213, MSTRG.13688, MSTRG.13868, MSTRG.1828, MSTRG.3466, MSTRG.16687, MSTRG.21578, MSTRG.24560, MSTRG.18212, MSTRG.2350, MSTRG.7028, MSTRG.25833, MSTRG.28240,
MSTRG.18003, MSTRG.13416, MSTRG.11515, MSTRG.27811, MSTRG.23185, MSTRG.23689, MSTRG.4825, MSTRG.16608, MSTRG.8906, MSTRG.23683, MSTRG.22396, MSTRG.22045, MSTRG.2821, MSTRG.25381, MSTRG.1405

CUL4-DDB1 E3 ligase (20):
MSTRG.1821, MSTRG.22174, MSTRG.13264, MSTRG.18630, MSTRG.12614, MSTRG.27629, MSTRG.26506, MSTRG.16936, MSTRG.19968, MSTRG.12788, MSTRG.13873, MSTRG.16279, MSTRG.13254, MSTRG.13124, MSTRG.6835, MSTRG.14131, MSTRG.14620, MSTRG.14776, MSTRG.18360, MSTRG.12907

MapMan bin: Protein homeostasis > ubiquitin-proteasome system > ubiquitin-fold protein conjugation > Cullin-based ubiquitylation complexes
Identifier: 19.2.2.8
Parent bin: Protein homeostasis > ubiquitin-proteasome system > ubiquitin-fold protein conjugation
Child terms with annotated genes: Protein homeostasis > ubiquitin-proteasome system > ubiquitin-fold protein conjugation > Cullin-based ubiquitylation complexes > SKP1-CUL1-FBX (SCF) E3 ubiquitin ligase complexes (84); Protein homeostasis > ubiquitin-proteasome system > ubiquitin-fold protein conjugation > Cullin-based ubiquitylation complexes > CUL3-BTB E3 ubiquitin ligase complexes (40); Protein homeostasis > ubiquitin-proteasome system > ubiquitin-fold protein conjugation > Cullin-based ubiquitylation complexes > CUL4-DDB1 E3 ubiquitin ligase complexes (20)
